L-arginine biosynthesis in Mesonia phycicola

Class: Amino-acid biosynthesis. Proteins placed by automatic annotation (unreviewed entries).

Sub-pathway: N(2)-acetyl-L-ornithine from L-glutamate
Step 2 of 4: acetylglutamate kinase (EC 2.7.2.8). Genes: argB (SAMN04488096_101283, A0A1M6AID0)
  N-acetyl-L-glutamate + ATP = N-acetyl-L-glutamyl 5-phosphate + ADP [RHEA:14629]
Step 3 of 4: N-acetyl-gamma-glutamyl-phosphate reductase (EC 1.2.1.38). Genes: argC (SAMN04488096_101286, A0A1M6AIP0)
  N-acetyl-L-glutamate 5-semialdehyde + phosphate + NADP(+) = N-acetyl-L-glutamyl 5-phosphate + NADPH + H(+) [RHEA:21588]

Sub-pathway: carbamoyl phosphate from bicarbonate
Step 1 of 1: carbamoyl-phosphate synthase (glutamine-hydrolyzing) (EC 6.3.5.5). Genes: carA (SAMN04488096_101483, A0A1M6AWQ0)
  hydrogencarbonate + L-glutamine + 2 ATP + H2O = carbamoyl phosphate + L-glutamate + 2 ADP + phosphate + 2 H(+) [RHEA:18633]
  L-glutamine + H2O = L-glutamate + NH4(+) [RHEA:15889]

Sub-pathway: L-arginine from L-ornithine and carbamoyl phosphate
Step 3 of 3: argininosuccinate lyase (EC 4.3.2.1). Genes: argH (SAMN04488096_101281, A0A1M6AII3)
  2-(N(omega)-L-arginino)succinate = fumarate + L-arginine [RHEA:24020]

Not placed at a step:
Member: N-succinylornithine carbamoyltransferase (EC 2.1.3.11). Genes: argF' (SAMN04488096_101284, A0A1M6AIE8)
  N(2)-succinyl-L-ornithine + carbamoyl phosphate = N(2)-succinyl-L-citrulline + phosphate + H(+) [RHEA:25884]
Other members. Genes: SAMN04488096_101287 (A0A1M6AIP3)
